Tetrahydrofolate interconversion in Winkia neuii BV029A5

Class: One-carbon metabolism. Proteins placed by automatic annotation (unreviewed entries).

Member: glycine hydroxymethyltransferase (EC 2.1.2.1). Genes: glyA (HMPREF9240_00662, K0YUT6)
  (6R)-5,10-methylene-5,6,7,8-tetrahydrofolate + glycine + H2O = (6S)-5,6,7,8-tetrahydrofolate + L-serine [RHEA:15481]
Member: methylenetetrahydrofolate reductase (NADH) (EC 1.5.1.54); methylenetetrahydrofolate reductase [NAD(P)H] (EC 1.5.1.20). Genes: HMPREF9240_01741 (K0YZR5)
  (6S)-5-methyl-5,6,7,8-tetrahydrofolate + NAD(+) = (6R)-5,10-methylene-5,6,7,8-tetrahydrofolate + NADH + H(+) [RHEA:19821]
Member: methylenetetrahydrofolate dehydrogenase (NADP(+)) (EC 1.5.1.5); methenyltetrahydrofolate cyclohydrolase (EC 3.5.4.9). Genes: folD (HMPREF9240_00663, K0Z587)
  (6R)-5,10-methylene-5,6,7,8-tetrahydrofolate + NADP(+) = (6R)-5,10-methenyltetrahydrofolate + NADPH [RHEA:22812]
  (6R)-5,10-methenyltetrahydrofolate + H2O = (6R)-10-formyltetrahydrofolate + H(+) [RHEA:23700]
